AGORA2 Lactococcus lactis subsp lactis Il1403: Fatty acid oxidation
Organism: Lactococcus lactis subsp lactis Il1403
8 reactions and 5 genes.
Reactions are grouped by the subsystem they have in other AGORA2 strains.

1. acetyl-CoA C-acyltransferase (butanoyl-CoA) (r) (ACACT2r), EC 2.3.1.16
   Acetyl-CoA + Butanoyl-CoA ⇌ 3-Oxohexanoyl-CoA + CoA  (cytoplasm)
   Genes: g.613.peg.1832 or g.613.peg.717 or g.613.peg.1832 or g.613.peg.717

2. acetyl-CoA C-acyltransferase (hexanoyl-CoA) (r) (ACACT3r), EC 2.3.1.16
   Acetyl-CoA + Hexanoyl-CoA (n-C6:0CoA) ⇌ 3-Oxooctanoyl-CoA + CoA  (cytoplasm)
   Genes: g.613.peg.717 or g.613.peg.1832

3. acetyl-CoA C-acyltransferase (octanoyl-CoA) (r) (ACACT4r), EC 2.3.1.16
   Acetyl-CoA + Octanoyl-CoA (n-C8:0CoA) ⇌ 3-Oxodecanoyl-CoA + CoA  (cytoplasm)
   Genes: g.613.peg.1832 or g.613.peg.717

4. acetyl-CoA C-acyltransferase (decanoyl-CoA) (r) (ACACT5r), EC 2.3.1.16
   Acetyl-CoA + Decanoyl-CoA (n-C10:0CoA) ⇌ 3-Oxododecanoyl-CoA + CoA  (cytoplasm)
   Genes: g.613.peg.1832 or g.613.peg.717

5. acetyl-CoA C-acyltransferase (dodecanoyl-CoA) (r) (ACACT6r), EC 2.3.1.16
   Acetyl-CoA + Dodecanoyl-CoA (n-C12:0CoA) ⇌ 3-Oxotetradecanoyl-CoA + CoA  (cytoplasm)
   Genes: g.613.peg.717 or g.613.peg.1832

6. acetyl-CoA C-acyltransferase (tetradecanoyl-CoA) (r) (ACACT7r), EC 2.3.1.16
   Acetyl-CoA + Tetradecanoyl-CoA (n-C14:0CoA) ⇌ 3-oxopalmitoyl-CoA(4-) + CoA  (cytoplasm)
   Genes: g.613.peg.1832 or g.613.peg.717

7. Acetyl Coenzyme A Acp Transacylase (ACOATA), EC 2.3.1.38
   acyl carrier protein + Acetyl-CoA ⇌ Acetyl-ACP + CoA  (cytoplasm)
   Genes: g.613.peg.2090 and g.613.peg.2215

8. Malonyl Coenzyme A-Acp Transacylase (MCOATA), EC 2.3.1.85
   acyl carrier protein + Malonyl-CoA ⇌ CoA + Malonyl-[acyl-carrier protein]  (cytoplasm)
   Genes: g.613.peg.2393

Genes: g.613.peg.1832, g.613.peg.717, g.613.peg.2090, g.613.peg.2215, g.613.peg.2393